Riboflavin biosynthesis in Nonomuraea soli

Class: Cofactor biosynthesis. Proteins placed by automatic annotation (unreviewed entries).

Sub-pathway: 2-hydroxy-3-oxobutyl phosphate from D-ribulose 5-phosphate
Step 1 of 1: 3,4-dihydroxy-2-butanone-4-phosphate synthase (EC 4.1.99.12); GTP cyclohydrolase II (EC 3.5.4.25). Genes: ribBA (HNR30_000988, A0A7W0CEF7)
  D-ribulose 5-phosphate = (2S)-2-hydroxy-3-oxobutyl phosphate + formate + H(+) [RHEA:18457]
  GTP + 4 H2O = 2,5-diamino-6-hydroxy-4-(5-phosphoribosylamino)-pyrimidine + formate + 2 phosphate + 3 H(+) [RHEA:23704]

Sub-pathway: 5-amino-6-(D-ribitylamino)uracil from GTP
Step 2 of 4: diaminohydroxyphosphoribosylaminopyrimidine deaminase (EC 3.5.4.26); 5-amino-6-(5-phosphoribosylamino)uracil reductase (EC 1.1.1.193). Genes: HNR30_000985 (A0A7W0CEE4)
  2,5-diamino-6-hydroxy-4-(5-phosphoribosylamino)-pyrimidine + H2O + H(+) = 5-amino-6-(5-phospho-D-ribosylamino)uracil + NH4(+) [RHEA:21868]
  5-amino-6-(5-phospho-D-ribitylamino)uracil + NADP(+) = 5-amino-6-(5-phospho-D-ribosylamino)uracil + NADPH + H(+) [RHEA:17845]

Sub-pathway: riboflavin from 2-hydroxy-3-oxobutyl phosphate and 5-amino-6-(D-ribitylamino)uracil
Step 1 of 2: 6,7-dimethyl-8-ribityllumazine synthase (EC 2.5.1.78). Genes: ribH (HNR30_000989, A0A7W0CEH4)
  (2S)-2-hydroxy-3-oxobutyl phosphate + 5-amino-6-(D-ribitylamino)uracil = 6,7-dimethyl-8-(1-D-ribityl)lumazine + phosphate + 2 H2O + H(+) [RHEA:26152]
